Fatty acid degradation - Actinotignum timonense
KEGG pathway atim00071
Organism: Actinotignum timonense (Prokaryotes > Bacteria > Actinomycetota > Actinotignum)
Projected from a reference pathway through KEGG orthologs, so not all of it need apply to this organism.
Class: Metabolism > Lipid metabolism

Reactions:
  3-Oxohexanoyl-CoA <=> Butanoyl-CoA + Acetyl-CoA. Acetyl-CoA + Butanoyl-CoA <=> CoA + 3-Oxohexanoyl-CoA (R01177, EC 2.3.1.9). Catalysed by acetyl-CoA C-acetyltransferase: CYJ17_0004815.
  Acetoacetyl-CoA <=> Acetyl-CoA. 2 Acetyl-CoA <=> CoA + Acetoacetyl-CoA (R00238, EC 2.3.1.9). Catalysed by acetyl-CoA C-acetyltransferase: CYJ17_0004815.
  Hexadecanoic acid <=> Palmitoyl-CoA. ATP + Hexadecanoic acid + CoA <=> AMP + Palmitoyl-CoA + Diphosphate (R01280, EC 6.2.1.3). Catalysed by long-chain-fatty-acid---CoA ligase: CYJ17_0005270, CYJ17_0005750, CYJ17_0006085.
  Primary alcohol <=> Aldehyde. Primary alcohol + NAD+ <=> Aldehyde + NADH + H+ (R00623, EC 1.1.1.1). Catalysed by S-(hydroxymethyl)glutathione dehydrogenase / alcohol dehydrogenase: CYJ17_0008750; acetaldehyde dehydrogenase / alcohol dehydrogenase: adhE (CYJ17_0000470); alcohol dehydrogenase, propanol-preferring: CYJ17_0004015, adhP (CYJ17_0006180).

Modules complete in this genome:
  beta-Oxidation, acyl-CoA synthesis (M00086)
